# Flt3
Organism: Mus musculus (translated from human by orthology)
Identifier: Q00342
Protein name: Receptor-type tyrosine-protein kinase FLT3

Regulation collected from pathway and interaction resources:
- Phosphorylation at Tyr590 by Flt3 [HPRD, KEA, PhosphoSite, RLIMS-P, SIGNOR, phosphoELM; PMID 11971190, 16684964, 19276253, 16627759]; Flt3 [SIGNOR; PMID 11971190, 16627759]
- Phosphorylation at Tyr592 by Flt3 [HPRD, KEA, PhosphoSite, RLIMS-P, SIGNOR, phosphoELM; PMID 11971190, 18071308, 16684964, 26411368, 16627759]; Flt3 [PhosphoSite, SIGNOR; PMID 11971190, 16627759]; Pim1 [REACH, RLIMS-P, SIGNOR; PMID 24040307]
- Phosphorylation at Tyr598 by Flt3 [SIGNOR; PMID 11971190]
- Phosphorylation at Tyr600 by Flt3 [HPRD, KEA, PhosphoSite, RLIMS-P, SIGNOR, phosphoELM; PMID 11971190, 16684964]; Flt3 [SIGNOR; PMID 11971190]
- Phosphorylation at Tyr727 by Flt3 [KEA, PhosphoSite, SIGNOR; PMID 16627759]
- Phosphorylation at Tyr769 by Syk [REACH, SIGNOR, Sparser; PMID 24525236]
- Phosphorylation at Tyr845 by Flt3 [KEA, PhosphoSite, SIGNOR, phosphoELM; PMID 16627759, 28271164]
- Phosphorylation at Tyr958 by Flt3 [KEA, PhosphoSite, SIGNOR; PMID 16627759]; Syk [REACH, SIGNOR, Sparser; PMID 24525236]